One subsystem of Gut microbiome atlas model msp_0647, a genome-scale metabolic model of Clostridia bacterium UC5.1-2E3 (metagenomic species pangenome msp_0647): 4 reactions.
The model file names no subsystems; reactions are grouped by the subsystem or pathway that their identifiers have in BiGG, VMH, KEGG or MetaCyc, so a group may be only a fragment of its pathway.

1. 1,3,4,6-Tetrachloro-1,4-cyclohexadiene chlorohydrolase, EC 3.8.1.5
   H2O + 1,3,4,6-Tetrachloro-1,4-cyclohexadiene <-> H+ + Cl- + 2,4,5-Trichloro-2,5-cyclohexadiene-1-ol  (cytosol)

2. rxn03671, EC 3.8.1.5
   H2O + 2,4,5-Trichloro-2,5-cyclohexadiene-1-ol <-> H+ + Cl- + 2,5-Dichloro-2,5-cyclohexadiene-1,4-diol  (cytosol)

3. beta-hexachlorocyclohexane halidohydrolase, EC 3.8.1.5
   H2O + beta-BHC <-> H+ + Cl- + beta-2,3,4,5,6-Pentachlorocyclohexanol  (cytosol)

4. beta-2,3,4,5,6-Pentachlorocyclohexanol halidohydrolase, EC 3.8.1.5
   H2O + beta-2,3,4,5,6-Pentachlorocyclohexanol <-> H+ + Cl- + beta-2,3,5,6-Tetrachloro-1,4-cyclohexanediol  (cytosol)

Subsystem: Chlorocyclohexane and chlorobenzene degradation